MapMan bin: Protein biosynthesis > translation elongation > eEF2 mRNA-translocation factor activity > regulatory eEF2 diphthamide-modification > diphthamide biosynthesis chaperone (DPH3)
Species: Triticum dicoccoides
Database: MapMan bin assignment (PLAZA 5.0)
Identifier: 17.5.2.2.3
Parent bin: Protein biosynthesis > translation elongation > eEF2 mRNA-translocation factor activity > regulatory eEF2 diphthamide-modification

Genes assigned to this bin (3):
- LOC119303005 (uncharacterized LOC119303005)
- TRIDC5BG058490
- TRIDC5BG065670
